Maturity onset diabetes of the young - Rousettus aegyptiacus (Egyptian rousette)
KEGG pathway ray04950
Organism: Rousettus aegyptiacus (Egyptian rousette) (Eukaryotes > Animals > Mammals > Chiroptera)
Derived from the reference map by orthology, which does not show that the pathway is active here.
Class: Human Diseases > Endocrine and metabolic disease

About 2-5% of type II diabetic patients suffer from a monogenic disease with autosomal dominant inheritance. This monogenic form of type II diabetes is called maturity onset diabetes of the young (MODY). We now know that MODY is caused by heterozygous mutations in at least five genes encoding transcription factors: HNF4alpha (MODY1), HNF1alpha (MODY3), PDX1 (MODY4), HNF1beta (MODY5) and NEUROD1 (MODY6). MODY2, which is so far the only subtype not related to a transcription factor, is caused by mutations in the glucokinase gene. Mutations of MODY transcription factor genes lead to abnormal expression of genes involved in pancreatic islet development and metabolism.

[Interactions and regulation (reference wiring, genes placed by orthology)]
- Key: -> activation, -| inhibition, => induced expression, =| repressed expression, --- binding, -+- dissociation, ..> indirect effect, -/- lost interaction, ... state change.
- HHEX ..> PDX1
- PDX1 => NR5A2
- MNX1 ..> PDX1
- ONECUT1 => PDX1
- ONECUT1 => HNF1B; NEUROG3
- NEUROG3 => NKX2-2; PAX6; PAX4; NEUROD1
- NKX2-2 ..> NKX6-1
- HES1 -| NEUROG3
- FOXA2 => PDX1
- PDX1 => NKX6-1; HNF4A
- HNF4A => PKLR; SLC2A2
- MAFA => PDX1; INS
- PAX6 => PDX1; IAPP; GCK; INS
- HNF1A => HNF4A; HNF4G; FOXA3
- NKX2-2 => INS; GCK; IAPP
- NEUROD1 => INS; GCK; IAPP

[Genes]
- HHEX (107514009): hematopoietically-expressed homeobox protein HHEX [K08024]
- MNX1 (107518865): LOW QUALITY PROTEIN: motor neuron and pancreas homeobox protein 1 [K08025]
- ONECUT1 (107515161): hepatocyte nuclear factor 6 isoform X1 [K08026]
- PDX1 (107516508): pancreas/duodenum homeobox protein 1 [K07594]
- NR5A2 (107513639): nuclear receptor subfamily 5 group A member 2 isoform X1 [K08027]
- NEUROG3 (107504099): neurogenin-3 [K08028]
- NKX2-2 (107516382): homeobox protein Nkx-2.2 [K08029]
- NKX6-1 (107516442): homeobox protein Nkx-6.1 [K08030]
- PAX6 (107512006): paired box protein Pax-6 isoform X1 [K08031]
- PAX4 (107500565): paired box protein Pax-4 [K08032]
- NEUROD1 (107520621): neurogenic differentiation factor 1 [K08033]
- RFX6 (107520188): DNA-binding protein RFX6 [K19521]
- HES1 (107505922): transcription factor HES-1 [K06054]
- HNF1B (107503309): hepatocyte nuclear factor 1-beta isoform X1 [K08034]
- FOXA2 (107516390): hepatocyte nuclear factor 3-beta isoform X1 [K08035]
- MAFA (107507887): transcription factor MafA [K07595]
- HNF4A (107514572): hepatocyte nuclear factor 4-alpha isoform X1 [K07292]
- HNF1A (107501254): hepatocyte nuclear factor 1-alpha isoform X1 [K08036]
- HNF4G (107515170): hepatocyte nuclear factor 4-gamma isoform X1 [K08037]
- FOXA3 (107516057): hepatocyte nuclear factor 3-gamma [K08038]
- PKLR (107521461): pyruvate kinase PKLR isoform X2 [K12406; EC 2.7.1.40]
- SLC2A2 (107501411): solute carrier family 2, facilitated glucose transporter member 2 isoform X1 [K07593]
- INS (107513269): insulin isoform X1 [K04526]
- IAPP (107508559): islet amyloid polypeptide [K08039]
- GCK (107512383): hexokinase-4 isoform X1 [K12407; EC 2.7.1.2]
- BHLHA15 (107515901): LOW QUALITY PROTEIN: class A basic helix-loop-helix protein 15 [K08040]

[Related pathways]
- Insulin signaling pathway; Type II diabetes mellitus
